EMBL GEMs Thermosulfidibacter takaii ABI70S6: Folate Metabolism
Organism: Thermosulfidibacter takaii ABI70S6
8 reactions and 6 genes.
The model file names no subsystems; reactions are grouped by the subsystem or pathway that their identifiers have in BiGG, VMH, KEGG or MetaCyc, so a group may be only a fragment of its pathway.

reaction | equation | compartment | EC | gene rule | PMID
Dihydrofolate reductase | 7,8-Dihydrofolate + NADP+ <-> NADPH + Folate | cytosol | - | - | -
Glycolaldehyde dehydrogenase | Glycolaldehyde + H2O + NAD+ -> Glycolate + 2 H+ + NADH | cytosol | 1.2.1.21 | WP_068548789.1 or WP_068549873.1 | -
2-amino-4-hydroxy-6-hydroxymethyldihydropteridine diphosphokinase | ATP + 2 Amino 4 hydroxy 6 hydroxymethyl 7 8 dihydropteridine -> AMP + H+ + 2 Amino 4 hydroxy 6 hydroxymethyl 7 8 dihydropteridine diphosphate | cytosol | - | WP_068550728.1 | -
Dihydropteroate synthase | 4-Aminobenzoate + 2 Amino 4 hydroxy 6 hydroxymethyl 7 8 dihydropteridine diphosphate -> Dihydropteroate + Diphosphate | cytosol | 2.5.1.15 | WP_068550728.1 or WP_083498629.1 | -
Methylenetetrahydrofolate dehydrogenase (NADP) | 5,10-Methylenetetrahydrofolate + NADP+ <-> 5,10-Methenyltetrahydrofolate + NADPH | cytosol | 1.5.1.5 | WP_068549505.1 | -
Methenyltetrahydrofolate cyclohydrolase | H2O + 5,10-Methenyltetrahydrofolate <-> 10-Formyltetrahydrofolate + H+ | cytosol | 3.5.4.9 | WP_068549505.1 | -
Methylenetetrahydrofolate dehydrogenase  NAD | 5,10-Methylenetetrahydrofolate + NAD+ -> 5,10-Methenyltetrahydrofolate + NADH | cytosol | 1.5.1.15 | WP_068549505.1 | -
5 10 methylenetetrahydrofolatereductase  NADPH | 2 H+ + 5,10-Methylenetetrahydrofolate + NADPH -> 5-Methyltetrahydrofolate + NADP+ | cytosol | 1.5.1.20 | WP_068550457.1 | -